Fructose and mannose metabolism in Schizosaccharomyces pombe
Subsystem of Schizosaccharomyces_pombe (Yeast-Species-GEMs, models), a genome-scale metabolic model of Schizosaccharomyces pombe. It holds 18 reactions and 15 genes.

1. D-fructose 1-phosphate D-glyceraldehyde-3-phosphate-lyase (r_0322), EC 4.1.2.13
   D-fructose 1-phosphate <=> D-glyceraldehyde + dihydroxyacetone phosphate  (cytoplasm)
   Genes: ALF_SCHPO
   KEGG R02568; MetaNetX MNXR99460

2. fructose-bisphosphate aldolase (r_0450), EC 4.1.2.13
   D-fructose 1,6-bisphosphate <=> dihydroxyacetone phosphate + glyceraldehyde 3-phosphate  (cytoplasm)
   Genes: ALF_SCHPO
   MetaNetX MNXR124532

3. sedoheptulose 1,7-bisphosphate D-glyceraldehyde-3-phosphate-lyase (r_0990), EC 4.1.2.13
   sedoheptulose 1,7-bisphosphate <=> D-erythrose 4-phosphate + dihydroxyacetone phosphate  (cytoplasm)
   Genes: ALF_SCHPO
   KEGG R01829; MetaNetX MNXR99461

4. triose-phosphate isomerase (r_1054), EC 5.3.1.1
   dihydroxyacetone phosphate <=> glyceraldehyde 3-phosphate  (cytoplasm)
   Genes: TPIS_SCHPO
   MetaNetX MNXR104918

5. D-sorbitol dehydrogenase (D-fructose producing) (r_0323), EC 1.1.1.14
   D-glucitol + NAD => D-fructose + H+ + NADH  (cytoplasm)
   Genes: DHSO_SCHPO
   KEGG R00875; MetaNetX MNXR104283

6. hexokinase (D-fructose:ATP) (r_0533), EC 2.7.1.1
   ATP + D-fructose => ADP + D-fructose 6-phosphate + H+  (cytoplasm)
   Genes: HXK1_SCHPO
   KEGG R00760; MetaNetX MNXR106668

7. 6-phosphofructo-2-kinase (r_0090), EC 2.7.1.105
   ATP + D-fructose 6-phosphate => ADP + beta-D-fructose 2,6-bisphosphate + H+  (cytoplasm)
   Genes: YIKE_SCHPO
   MetaNetX MNXR124534

8. fructose-2,6-bisphosphate 2-phosphatase (r_0448), EC 3.1.3.46
   beta-D-fructose 2,6-bisphosphate + H2O => D-fructose 6-phosphate + phosphate  (cytoplasm)
   Genes: YIVH_SCHPO or YK72_SCHPO
   KEGG R00763; MetaNetX MNXR106671

9. mannose-6-phosphate isomerase (r_0723), EC 5.3.1.8
   D-mannose 6-phosphate <=> D-fructose 6-phosphate  (cytoplasm)
   Genes: MPI_SCHPO
   KEGG R00772; MetaNetX MNXR106679

10. phosphofructokinase (r_0886), EC 2.7.1.11
   ATP + D-fructose 6-phosphate => ADP + D-fructose 1,6-bisphosphate + H+  (cytoplasm)
   Genes: PFKA_SCHPO
   KEGG R00756; MetaNetX MNXR106666

11. fructose-bisphosphatase (r_0449), EC 3.1.3.11
   D-fructose 1,6-bisphosphate + H2O => D-fructose 6-phosphate + phosphate  (cytoplasm)
   Genes: F16P_SCHPO
   KEGG R00762; MetaNetX MNXR106670

12. dihydroxyacetone kinase (r_0354), EC 2.7.1.28, 2.7.1.29
   ATP + glycerone => ADP + dihydroxyacetone phosphate + H+  (cytoplasm)
   Genes: DAK2_SCHPO or DAK1_SCHPO
   KEGG R01011; MetaNetX MNXR97361

13. hexokinase (D-glucose:ATP) (r_0534), EC 2.7.1.1, 2.7.1.2
   ATP + D-glucose => ADP + D-glucose 6-phosphate + H+  (cytoplasm)
   Genes: HXK2_SCHPO or HXK1_SCHPO
   KEGG R00299; MetaNetX MNXR100612

14. hexokinase (D-mannose:ATP) (r_0535), EC 2.7.1.1
   ATP + D-mannose => ADP + D-mannose 6-phosphate + H+  (cytoplasm)
   Genes: HXK1_SCHPO
   KEGG R01326; MetaNetX MNXR95795

15. phosphomannomutase (r_0902), EC 5.4.2.8
   D-mannose 1-phosphate <=> D-mannose 6-phosphate  (cytoplasm)
   Genes: PMM_SCHPO
   KEGG R01818; MetaNetX MNXR101729

16. L-sorbitol dehydrogenase (L-sorbose-producing) (r_0691), EC 1.1.1.14
   L-glucitol + NAD => H+ + L-sorbose + NADH  (cytoplasm)
   Genes: DHSO_SCHPO
   MetaNetX MNXR104284

17. mannose-1-phosphate guanylyltransferase (r_0722), EC 2.7.7.13
   D-mannose 1-phosphate + GTP + H+ => diphosphate + GDP-alpha-D-mannose  (cytoplasm)
   Genes: MPG1_SCHPO
   KEGG R00885; MetaNetX MNXR101375

18. phosphofructokinase (s7p) (r_0887), EC 2.7.1.11
   ATP + sedoheptulose 7-phosphate => ADP + H+ + sedoheptulose 1,7-bisphosphate  (cytoplasm)
   Genes: PFKA_SCHPO
   KEGG R01843; MetaNetX MNXR102510